Aromatic amino acid biosynthesis in Capillimicrobium parvum 0166 1

Genome GCF_021172045.1 (Actinomycetota); 20 of 23 orthologous groups present.

- AroGA, 3-deoxy-D-arabino-heptulosonate 7-phosphate (DAHP) synthase (COG2876; EC 2.5.1.54): DSM104329_RS10960 (WP_259315477.1, 342 aa)
  D-erythrose 4-phosphate + phosphoenolpyruvate + H2O = 7-phospho-2-dehydro-3-deoxy-D-arabino-heptonate + phosphate
- AroG2, 3-deoxy-D-arabino-heptulosonate 7-phosphate (DAHP) synthase (COG3200; EC 2.5.1.54): DSM104329_RS15650 (WP_259310778.1, 461 aa)
  D-erythrose 4-phosphate + phosphoenolpyruvate + H2O = 7-phospho-2-dehydro-3-deoxy-D-arabino-heptonate + phosphate
- AroB, 3-dehydroquinate synthetase (COG0337; EC 4.2.3.4): DSM104329_RS17750 (WP_259311185.1, 509 aa)
  7-phospho-2-dehydro-3-deoxy-D-arabino-heptonate = 3-dehydroquinate + phosphate
- AroQ, 3-dehydroquinate dehydratase (COG0757; EC 4.2.1.10): DSM104329_RS17745 (WP_259311184.1, 147 aa)
  3-dehydroquinate = 3-dehydroshikimate + H2O
- AroE, Shikimate 5-dehydrogenase (COG0169; EC 1.1.1.25): DSM104329_RS17785 (WP_259311192.1, 261 aa)
  shikimate + NADP(+) = 3-dehydroshikimate + NADPH + H(+)
- AroK, Shikimate kinase (COG0703; EC 2.7.1.71): DSM104329_RS17750 (WP_259311185.1, 509 aa)
  shikimate + ATP = 3-phosphoshikimate + ADP + H(+)
- AroA, 5-enolpyruvylshikimate-3-phosphate synthase (COG0128; EC 2.5.1.19): DSM104329_RS10970 (WP_259315479.1, 437 aa)
  3-phosphoshikimate + phosphoenolpyruvate = 5-O-(1-carboxyvinyl)-3-phosphoshikimate + phosphate
- AroC, Chorismate synthase (COG0082; EC 4.2.3.5): DSM104329_RS17755 (WP_259311186.1, 387 aa)
  5-O-(1-carboxyvinyl)-3-phosphoshikimate = chorismate + phosphate
- PheA, Chorismate mutase (COG1605; EC 5.4.99.5): DSM104329_RS04215 (WP_259314144.1, 202 aa)
  chorismate = prephenate
- AroH, Chorismate mutase AroH (COG4401; EC 5.4.99.5): DSM104329_RS10950 (WP_259315475.1, 121 aa)
  chorismate = prephenate
- PheA2, Prephenate dehydratase (COG0077; EC 4.2.1.51): DSM104329_RS00040 (WP_259313340.1, 283 aa)
  prephenate + H(+) = 3-phenylpyruvate + CO2 + H2O
- TyrA, Prephenate dehydrogenase (COG0287; EC 1.3.1.12): DSM104329_RS10965 (WP_259315478.1, 346 aa)
  prephenate + NAD(+) = 3-(4-hydroxyphenyl)pyruvate + CO2 + NADH
- TrpE, Anthranilate/para-aminobenzoate synthases component I (COG0147): DSM104329_RS19085 (WP_259311441.1, 685 aa), DSM104329_RS19630 (WP_259311544.1, 455 aa)
- PabA, Anthranilate/para-aminobenzoate synthase component II (glutamine amidotransferase) (COG0512): DSM104329_RS19625 (WP_259311543.1, 196 aa)
- TrpD, Anthranilate phosphoribosyltransferase glycosyltransferase domain (COG0547; EC 2.4.2.18): DSM104329_RS19620 (WP_259311542.1, 344 aa)
  N-(5-phospho-beta-D-ribosyl)anthranilate + diphosphate = 5-phospho-alpha-D-ribose 1-diphosphate + anthranilate
- TrpF, Phosphoribosylanthranilate isomerase (COG0135; EC 5.3.1.24): DSM104329_RS19605 (WP_259316236.1, 224 aa)
  N-(5-phospho-beta-D-ribosyl)anthranilate = 1-(2-carboxyphenylamino)-1-deoxy-D-ribulose 5-phosphate
- TrpC, Indole-3-glycerol phosphate synthase (COG0134; EC 4.1.1.48): DSM104329_RS19615 (WP_259311541.1, 266 aa)
  1-(2-carboxyphenylamino)-1-deoxy-D-ribulose 5-phosphate + H(+) = (1S,2R)-1-C-(indol-3-yl)glycerol 3-phosphate + CO2 + H2O
- TrpA, Tryptophan synthase alpha chain (COG0159; EC 4.2.1.20): DSM104329_RS19595 (WP_259311538.1, 276 aa)
  (1S,2R)-1-C-(indol-3-yl)glycerol 3-phosphate + L-serine = D-glyceraldehyde 3-phosphate + L-tryptophan + H2O
- TrpB, Tryptophan synthase beta chain (COG0133; EC 4.2.1.20): DSM104329_RS19600 (WP_259311539.1, 392 aa)
  (1S,2R)-1-C-(indol-3-yl)glycerol 3-phosphate + L-serine = D-glyceraldehyde 3-phosphate + L-tryptophan + H2O
- TrpB2, Predicted alternative tryptophan synthase beta-subunit (paralog of TrpB) (COG1350; EC 4.2.1.20): DSM104329_RS24580 (WP_259312496.1, 453 aa)
  (1S,2R)-1-C-(indol-3-yl)glycerol 3-phosphate + L-serine = D-glyceraldehyde 3-phosphate + L-tryptophan + H2O
Not found in this genome: AroG1 (COG0722), AroD (COG0710), AroK2 (COG1685)
